One subsystem of 2596942.3 (emmamglass/ProbioticsAndWomensHealth), a genome-scale metabolic model of Enorma shizhengliae: 12 reactions and 15 genes.
The model file names no subsystems; reactions are grouped by the subsystem or pathway that their identifiers have in BiGG, VMH, KEGG or MetaCyc, so a group may be only a fragment of its pathway.
Identifiers like olo:ADJ70_08330 are KEGG genes, often of other species, which seem to stand in for this genome's matching genes.

1. Nicotinate D-ribonucleoside:orthophosphate ribosyltransferase, EC 2.4.2.1
   Nicotinate D-ribonucleoside + Phosphate <=> H+ + Niacin + Ribose 1-phosphate  (cytosol)
   Genes: olo:ADJ70_08330 or cgo:Corgl_0521

2. Nicotinate Phosphoribosyltransferase, EC 2.4.2.11
   PPi + Nicotinate ribonucleotide <=> Niacin + PRPP  (cytosol)
   Genes: aaxa:NCTC10138_01451 or cgo:Corgl_0668

3. Nicotinamidase, EC 3.5.1.19, 3.5.1.4
   H2O + Nicotinamide <=> NH3 + Niacin  (cytosol)
   Genes: bhu:bhn_I2369 or gah:GAH_00444

4. N-Ribosylnicotinamide:orthophosphate ribosyltransferase, EC 2.4.2.1
   N-Ribosylnicotinamide + Phosphate <=> Nicotinamide + H+ + Ribose 1-phosphate  (cytosol)
   Genes: olo:ADJ70_08330 or cgo:Corgl_0521

5. Nicotinamide D-Ribonucleotide Phosphoribohydrolase, EC 3.2.2.14
   H2O + Nicotinamide ribonucleotide <=> H+ + Nicotinamide + alpha-D-Ribose 5-phosphate  (cytosol)

6. Rxnbwi-19.X, EC 2.7.1.23
   ATP + NAD <=> NADP + ADP + H+  (cytosol)
   Genes: caer:CSV91_02545

7. NAD diphosphatase, EC 3.6.1.22, 3.6.1.9
   H2O + NAD => AMP + 2 H+ + Nicotinamide ribonucleotide  (cytosol)
   Genes: bsca:BBSC_2086 or roo:G5S37_30000

8. Atp:Nicotinamide-Nucleotide Adenylyltransferase, Nucleus, EC 2.7.7.1, 2.7.7.18
   Nicotinamide ribonucleotide + ATP <=> NAD + PPi  (cytosol)
   Genes: pxv:FXF36_12410 or mul:MUL_3692 or cgo:Corgl_0864

9. Nicotinamide-D-ribonucleotide amidohydrolase, EC 3.5.1.42
   H2O + Nicotinamide ribonucleotide <=> NH3 + Nicotinate ribonucleotide  (cytosol)
   Genes: caer:CSV91_03220

10. Atp:Nicotinamide-Nucleotide Adenylyltransferase, Nucleus, EC 2.7.7.1, 2.7.7.18
   Nicotinate ribonucleotide + ATP => Deamido-NAD + PPi  (cytosol)
   Genes: pxv:FXF36_12410 or mul:MUL_3692 or cgo:Corgl_0864

11. Nad(+) Synthase (Glutamine-Hydrolysing), EC 6.3.5.1
   H2O + ATP + L-Glutamine + Deamido-NAD => NAD + PPi + AMP + L-Glutamate + 2 H+  (cytosol)
   Genes: caer:CSV91_04420 or caer:CSV91_01250

12. Deamino-NAD+ nucleotidohydrolase, EC 3.6.1.22, 3.6.1.9
   H2O + Deamido-NAD <=> AMP + 2 H+ + Nicotinate ribonucleotide  (cytosol)
   Genes: bsca:BBSC_2086 or roo:G5S37_30000

Subsystem: Nicotinate and nicotinamide metabolism